Organism: Boseongicola aestuarii. Proteins placed by automatic annotation (unreviewed entries).

Member: tRNA-guanosine(34) preQ1 transglycosylase (EC 2.4.2.29). Genes: tgt (BOA8489_00469, A0A238IWG1)
  7-aminomethyl-7-carbaguanine + guanosine(34) in tRNA = 7-aminomethyl-7-carbaguanosine(34) in tRNA + guanine [RHEA:24104]
Member: S-adenosylmethionine:tRNA ribosyltransferase-isomerase (EC 2.4.99.17). Genes: queA (BOA8489_00433, A0A238IWD1)
  7-aminomethyl-7-carbaguanosine(34) in tRNA + S-adenosyl-L-methionine = epoxyqueuosine(34) in tRNA + adenine + L-methionine + 2 H(+) [RHEA:32155]
Member: epoxyqueuosine reductase (EC 1.17.99.6). Genes: queG (BOA8489_03250, A0A238J386)
  epoxyqueuosine(34) in tRNA + AH2 = queuosine(34) in tRNA + A + H2O [RHEA:32159]

Pathway: tRNA-queuosine biosynthesis (trna modification) in Boseongicola aestuarii.
